IAA biosynthesis II

Organism: Lolium perenne
Source: Plant Reactome R-LPR-1119580; GO: indoleacetic acid conjugate metabolic process (GO:0033473)

Inferred computationally, by protein orthology, from the curated rice pathway; names of forms and residue numbers follow that pathway's proteins.

Parent pathway: Hormone signaling, transport, and metabolism

Steps (the source gives no order):

1. indole-3-acetyl-ala+H2O->indole-3-acetate+L-alanine
Reaction: indole-3-acetyl-ala + H2O → IAA + L-Ala
Compartment: cytosol
Catalysed by: IAA-amino acid hydrolase, hydrolase activity, acting on carbon-nitrogen (but not peptide) bonds, in linear amides (EC 3.5.1)
Where:
  indole-3-acetyl-ala = N-(indole-3-acetyl)-L-alanine
  IAA = indole-3-acetic acid
  L-Ala = L-alanine zwitterion
  IAA-amino acid hydrolase = any of Homologues of IAA-amino acid hydrolase ILR1-like 1, Homologues of IAA-amino acid hydrolase ILR1-like 3, Homologues of IAA-amino acid hydrolase ILR1-like 5, LOC127312314, LOC127322079
  Homologues of IAA-amino acid hydrolase ILR1-like 1 = any of KYUSg_chr3.20357, KYUSg_chr3.47160
  Homologues of IAA-amino acid hydrolase ILR1-like 3 = any of KYUSg_chr4.3251, LOC127331914
  Homologues of IAA-amino acid hydrolase ILR1-like 5 = any of KYUSg_chr2.43552, LOC127335627

2. indole-3-acetyl-leu+H2O->indole-3-acetate+L-leucine
Reaction: indole-3-acetyl-leu + H2O → L-Leu + IAA
Compartment: cytosol
Where:
  indole-3-acetyl-leu = N-(indole-3-acetyl)-L-leucine
  L-Leu = L-leucine zwitterion

Genes (8): KYUSg_chr2.43552, KYUSg_chr3.20357, KYUSg_chr3.47160, KYUSg_chr4.3251, LOC127312314, LOC127322079, LOC127331914, LOC127335627